Glycerolipid metabolism - Ectopseudomonas hydrolytica
KEGG pathway phf00561
Organism: Ectopseudomonas hydrolytica (Prokaryotes > Bacteria > other Gammaproteobacteria > Ectopseudomonas)
Projected from a reference pathway through KEGG orthologs, so not all of it need apply to this organism.
Only part of this genome's gene assignments is listed here.
Class: Metabolism > Lipid metabolism

Reactions
- sn-Glycerol 3-phosphate => 1-Acyl-sn-glycerol 3-phosphate. sn-Glycerol 3-phosphate + Acyl-CoA <=> 1-Acyl-sn-glycerol 3-phosphate + CoA (R00851, EC 2.3.1.15). Catalysed by glycerol-3-phosphate O-acyltransferase: plsB (NLY38_07170).
- 1-Acyl-sn-glycerol 3-phosphate => Phosphatidate. Phosphatidate + CoA <=> 1-Acyl-sn-glycerol 3-phosphate + Acyl-CoA (R02241, EC 2.3.1.51). Catalysed by 1-acyl-sn-glycerol-3-phosphate acyltransferase: NLY38_00055, NLY38_10090, NLY38_16145.
- Glycerol => sn-Glycerol 3-phosphate. ATP + Glycerol <=> ADP + sn-Glycerol 3-phosphate (R00847, EC 2.7.1.30). Catalysed by glycerol kinase: glpK (NLY38_19485).
- Acyl phosphate + sn-Glycerol 3-phosphate => 1-Acyl-sn-glycerol 3-phosphate. Acyl phosphate + sn-Glycerol 3-phosphate <=> 1-Acyl-sn-glycerol 3-phosphate + Orthophosphate (R12241, EC 2.3.1.275). Catalysed by acyl phosphate:glycerol-3-phosphate acyltransferase: plsY (NLY38_22335).
- 1,2-Diacyl-sn-glycerol => Phosphatidate. ATP + 1,2-Diacyl-sn-glycerol <=> ADP + Phosphatidate (R02240, EC 2.7.1.107). Catalysed by diacylglycerol kinase (ATP): NLY38_10595.
- D-Glycerate => 2-Phospho-D-glycerate. D-Glycerate + ATP <=> 2-Phospho-D-glycerate + ADP (R08572, EC 2.7.1.165). Catalysed by glycerate 2-kinase: NLY38_09110.
- Acyl-[acyl-carrier protein] => Acyl phosphate. Acyl-[acyl-carrier protein] + Orthophosphate <=> Acyl phosphate + Acyl-carrier protein (R12240, EC 2.3.1.274). Catalysed by phosphate acyltransferase: plsX (NLY38_17015).
